One subsystem of Path2Models BMID000000140971, a genome-scale metabolic model of Neurospora crassa (strain ATCC 24698 / 74-OR23-1A / CBS 708.71 / DSM 1257 / FGSC 987): 1 reaction and 2 genes.
The model assigns no subsystems; reactions are grouped by the KEGG pathway of their KEGG reaction, so a group may be only a fragment of its pathway. Arrows are two-way because the pipeline did not curate directions.

- linoleate + 1-acylglycerophosphocholine ⇌ a 1,2-diacyl-sn-glycero-3-phosphocholine + H2O in the intracellular. Phosphatidylcholine 2-acylhydrolase (EC 3.1.1.4), encoded by NCU08298 or NCU09407.

Subsystem: Linoleic acid metabolism